A KEGG organism pathway
Organism: Streptomyces yunnanensis (Prokaryotes > Bacteria > Actinomycetota > Streptomyces)
Derived from the reference map by orthology, which does not show that the pathway is active here.

## Reactions
1,3,4,6-Tetrachloro-1,4-cyclohexadiene => 2,4,5-Trichloro-2,5-cyclohexadiene-1-ol. 1,3,4,6-Tetrachloro-1,4-cyclohexadiene + H2O <=> 2,4,5-Trichloro-2,5-cyclohexadiene-1-ol + Hydrochloric acid (R05369, EC 3.8.1.5). Catalysed by haloalkane dehalogenase: MOV08_38545.
2,4,5-Trichloro-2,5-cyclohexadiene-1-ol => 2,5-Dichloro-2,5-cyclohexadiene-1,4-diol. 2,4,5-Trichloro-2,5-cyclohexadiene-1-ol + H2O <=> 2,5-Dichloro-2,5-cyclohexadiene-1,4-diol + Hydrochloric acid (R05370, EC 3.8.1.5). Catalysed by haloalkane dehalogenase: MOV08_38545.
Benzene-1,2,4-triol => 2-Maleylacetate. Benzene-1,2,4-triol + Oxygen <=> 2-Maleylacetate (R03891, EC 1.13.11.37). Catalysed by hydroxyquinol 1,2-dioxygenase: MOV08_42120.
Chloroacetic acid => Glycolate. Chloroacetic acid + H2O <=> Glycolate + Hydrochloric acid (R05287, EC 3.8.1.2). Catalysed by 2-haloacid dehalogenase: MOV08_40515.
beta-1,2,3,4,5,6-Hexachlorocyclohexane => beta-2,3,4,5,6-Pentachlorocyclohexanol. beta-1,2,3,4,5,6-Hexachlorocyclohexane + H2O <=> beta-2,3,4,5,6-Pentachlorocyclohexanol + Hydrochloric acid (R07669, EC 3.8.1.5). Catalysed by haloalkane dehalogenase: MOV08_38545.
beta-2,3,4,5,6-Pentachlorocyclohexanol => beta-2,3,5,6-Tetrachloro-1,4-cyclohexanediol. beta-2,3,4,5,6-Pentachlorocyclohexanol + H2O <=> beta-2,3,5,6-Tetrachloro-1,4-cyclohexanediol + Hydrochloric acid (R07670, EC 3.8.1.5). Catalysed by haloalkane dehalogenase: MOV08_38545.

Name of this pathway: Chlorocyclohexane and chlorobenzene degradation - Streptomyces yunnanensis
KEGG pathway syun00361
Class: Metabolism > Xenobiotics biodegradation and metabolism
